Thiamine metabolism - Borrelia anserina
KEGG pathway bane00730
Organism: Borrelia anserina (Prokaryotes > Bacteria > Spirochaetota > Borrelia)
Derived from the reference map by orthology, which does not show that the pathway is active here.
Class: Metabolism > Metabolism of cofactors and vitamins

Reactions:
  Thiamin monophosphate => Thiamine. Thiamin monophosphate + H2O <=> Thiamine + Orthophosphate (R02135, EC 3.1.3.100). Catalysed by ribosome biogenesis GTPase / thiamine phosphate phosphatase: N187_00475.
  Thiamin diphosphate => Thiamin monophosphate. Thiamin diphosphate + H2O <=> Thiamin monophosphate + Orthophosphate (R00615, EC 3.6.1.-). Catalysed by ribosome biogenesis GTPase / thiamine phosphate phosphatase: N187_00475.
  Thiamin diphosphate => Thiamin triphosphate. Thiamin diphosphate + ADP <=> Thiamin triphosphate + AMP (R11319, EC 2.7.4.3). Catalysed by adenylate kinase: N187_01990.
